Heme O biosynthesis in Caballeronia hypogeia

Class: Porphyrin-containing compound metabolism. Proteins placed by automatic annotation (unreviewed entries).

Sub-pathway: heme O from protoheme
Step 1 of 1: heme o synthase (EC 2.5.1.141). Genes: ctaB (AWB79_00278, A0A157Z4R7)
  heme b + (2E,6E)-farnesyl diphosphate + H2O = Fe(II)-heme o + diphosphate [RHEA:28070]
